External stimuli response > light > UV-A/blue light > PLP-mediated photoperception
Zostera marina, MapMan bin assignment (PLAZA 5.0)

Identifier: 26.1.2.4
Parent bin: External stimuli response > light > UV-A/blue light
Child terms with annotated genes: External stimuli response > light > UV-A/blue light > PLP-mediated photoperception > photoreceptor (PLP) (1)

External stimuli response > light > UV-A/blue light > PLP-mediated photoperception > photoreceptor (PLP) (1):
Zosma05g03100
